A KEGG organism pathway
Organism: Lacunisphaera limnophila (Prokaryotes > Bacteria > Verrucomicrobiota > Lacunisphaera)
The steps and any description are KEGG's general ones. This genome's genes are matched to them by orthology.

Genes
* trpE (Verru16b_02658): Anthranilate synthase component 1 [K01657; EC 4.1.3.27]
* trpG (Verru16b_00434): Anthranilate synthase component 2 [K01658; EC 4.1.3.27]
* wbbL_1 (Verru16b_01616): N-acetylglucosaminyl-diphospho-decaprenol L-rhamnosyltransferase [K12990; EC 2.4.1.-]
* aroG (Verru16b_01624): Phospho-2-dehydro-3-deoxyheptonate aldolase, Phe-sensitive [K01626; EC 2.5.1.54]
* aroF_1 (Verru16b_00980): Phospho-2-dehydro-3-deoxyheptonate aldolase, Tyr-sensitive [K01626; EC 2.5.1.54]
* Verru16b_00190: Cyclic nucleotide-binding domain protein [K10914]
* manA (Verru16b_01804): Mannan endo-1,4-beta-mannosidase [K01218; EC 3.2.1.78]
* Verru16b_00282: Mannan endo-1,4-beta-mannosidase A and B precursor [K01218; EC 3.2.1.78]
* ribD_1 (Verru16b_02452): Riboflavin biosynthesis protein RibD [K11752; EC 3.5.4.26, 1.1.1.193]
* oppA_1 (Verru16b_01879): Periplasmic oligopeptide-binding protein precursor [K15580]
* oppA_2 (Verru16b_01959): Periplasmic oligopeptide-binding protein precursor [K15580]
* mppA (Verru16b_01961): Periplasmic murein peptide-binding protein precursor [K15580]
* dppE (Verru16b_00843): Dipeptide-binding protein DppE precursor [K15580]
* oppB (Verru16b_01958): Oligopeptide transport system permease protein OppB [K15581]
* oppC (Verru16b_01957): Oligopeptide transport system permease protein OppC [K15582]
* gsiA (Verru16b_02469): Glutathione import ATP-binding protein GsiA [K10823, K15583]
* lagD (Verru16b_03156): Lactococcin-G-processing and transport ATP-binding protein LagD [K20344]
* yidC (Verru16b_01212): Membrane protein insertase YidC [K03217]
* Verru16b_02679: bifunctional preprotein translocase subunit SecD/SecF [K12257]
* Verru16b_00487: preprotein translocase subunit SecE [K03073]
* Verru16b_03083: preprotein translocase subunit SecG [K03075]
* Verru16b_00455: preprotein translocase subunit SecY [K03076]
* Verru16b_02678: preprotein translocase subunit YajC [K03210]
* Verru16b_00422: preprotein translocase subunit SecA [K03070; EC 7.4.2.8]
* Verru16b_00777: preprotein translocase subunit SecA [K03070; EC 7.4.2.8]
* ftsY (Verru16b_01727): Signal recognition particle receptor FtsY [K03110]
* ffh (Verru16b_03089): Signal recognition particle protein [K03106; EC 3.6.5.4]

The pathway described above: Quorum sensing - Lacunisphaera limnophila
KEGG pathway obg02024
Class: Cellular Processes > Cellular community - prokaryotes
